L-valine biosynthesis in Gloeothece verrucosa PCC 7822

Class: Amino-acid biosynthesis. Proteins placed by automatic annotation (unreviewed entries).

Sub-pathway: L-valine from pyruvate
Step 1 of 4: acetolactate synthase (EC 2.2.1.6). Genes: Cyan7822_0349 (E0U659), Cyan7822_2835 (E0U6N5), Cyan7822_0032 (E0UHE3)
  2 pyruvate + H(+) = (2S)-2-acetolactate + CO2 [RHEA:25249]
Step 2 of 4: ketol-acid reductoisomerase (NADP(+)) (EC 1.1.1.86); ketol-acid reductoisomerase [NAD(P)(+)] (EC 1.1.1.383). Genes: ilvC (Cyan7822_0132, E0UII9)
  (2R)-2,3-dihydroxy-3-methylbutanoate + NADP(+) = (2S)-2-acetolactate + NADPH + H(+) [RHEA:22068]
  (2R,3R)-2,3-dihydroxy-3-methylpentanoate + NADP(+) = (S)-2-ethyl-2-hydroxy-3-oxobutanoate + NADPH + H(+) [RHEA:13493]
Step 3 of 4: dihydroxy-acid dehydratase (EC 4.2.1.9). Genes: ilvD (Cyan7822_2212, E0UE66)
  (2R,3R)-2,3-dihydroxy-3-methylpentanoate = (S)-3-methyl-2-oxopentanoate + H2O [RHEA:27694]
  (2R)-2,3-dihydroxy-3-methylbutanoate = 3-methyl-2-oxobutanoate + H2O [RHEA:24809]
Step 4 of 4: branched-chain-amino-acid transaminase (EC 2.6.1.42). Genes: ilvE (Cyan7822_1191, E0UGI8)
  L-leucine + 2-oxoglutarate = 4-methyl-2-oxopentanoate + L-glutamate [RHEA:18321]
  L-valine + 2-oxoglutarate = 3-methyl-2-oxobutanoate + L-glutamate [RHEA:24813]
  L-isoleucine + 2-oxoglutarate = (S)-3-methyl-2-oxopentanoate + L-glutamate [RHEA:24801]
